A KEGG organism pathway
Organism: Ferribacterium limneticum (Prokaryotes > Bacteria > Betaproteobacteria > Ferribacterium)
The steps and any description are KEGG's general ones. This genome's genes are matched to them by orthology.

Reaction sequence 1
Step 1: L-Aspartate => 4-Phospho-L-aspartate. ATP + L-Aspartate <=> ADP + 4-Phospho-L-aspartate (R00480, EC 2.7.2.4). Catalysed by aspartate kinase: KI610_10185.
Step 2: 4-Phospho-L-aspartate => L-Aspartate 4-semialdehyde. L-Aspartate 4-semialdehyde + Orthophosphate + NADP+ <=> 4-Phospho-L-aspartate + NADPH + H+ (R02291, EC 1.2.1.11). Catalysed by aspartate-semialdehyde dehydrogenase: asd (KI610_04625).
Step 3: L-Aspartate 4-semialdehyde => (2S,4S)-4-Hydroxy-2,3,4,5-tetrahydrodipicolinate. L-Aspartate 4-semialdehyde + Pyruvate <=> (2S,4S)-4-Hydroxy-2,3,4,5-tetrahydrodipicolinate + H2O (R10147, EC 4.3.3.7). Catalysed by 4-hydroxy-tetrahydrodipicolinate synthase: dapA (KI610_04455).
Step 4: (2S,4S)-4-Hydroxy-2,3,4,5-tetrahydrodipicolinate => 2,3,4,5-Tetrahydrodipicolinate. 2,3,4,5-Tetrahydrodipicolinate + NAD+ + H2O <=> (2S,4S)-4-Hydroxy-2,3,4,5-tetrahydrodipicolinate + NADH + H+ (R04198, EC 1.17.1.8). Catalysed by 4-hydroxy-tetrahydrodipicolinate reductase: dapB (KI610_04905). Alternatively: 2,3,4,5-Tetrahydrodipicolinate + NADP+ + H2O <=> (2S,4S)-4-Hydroxy-2,3,4,5-tetrahydrodipicolinate + NADPH + H+ (R04199, EC 1.17.1.8). Catalysed by 4-hydroxy-tetrahydrodipicolinate reductase: dapB.
Step 5: 2,3,4,5-Tetrahydrodipicolinate => N-Succinyl-2-L-amino-6-oxoheptanedioate. Succinyl-CoA + 2,3,4,5-Tetrahydrodipicolinate + H2O <=> CoA + N-Succinyl-2-L-amino-6-oxoheptanedioate (R04365, EC 2.3.1.117). Catalysed by 2,3,4,5-tetrahydropyridine-2,6-dicarboxylate N-succinyltransferase: dapD (KI610_12830).
Step 6: N-Succinyl-2-L-amino-6-oxoheptanedioate <=> N-Succinyl-LL-2,6-diaminoheptanedioate. N-Succinyl-LL-2,6-diaminoheptanedioate + 2-Oxoglutarate <=> N-Succinyl-2-L-amino-6-oxoheptanedioate + L-Glutamate (R04475, EC 2.6.1.17). Catalysed by acetylornithine/N-succinyldiaminopimelate aminotransferase: KI610_07890, KI610_14920; N-succinyldiaminopimelate aminotransferase: dapC (KI610_12825).
Step 7: N-Succinyl-LL-2,6-diaminoheptanedioate => LL-2,6-Diaminoheptanedioate. N-Succinyl-LL-2,6-diaminoheptanedioate + H2O <=> Succinate + LL-2,6-Diaminoheptanedioate (R02734, EC 3.5.1.18). Catalysed by succinyl-diaminopimelate desuccinylase: dapE (KI610_12840).
Step 8: LL-2,6-Diaminoheptanedioate <=> meso-2,6-Diaminoheptanedioate (R02735, EC 5.1.1.7). Catalysed by diaminopimelate epimerase: dapF (KI610_01030).
Step 9: meso-2,6-Diaminoheptanedioate => L-Lysine. meso-2,6-Diaminoheptanedioate <=> L-Lysine + CO2 (R00451, EC 4.1.1.20). Catalysed by diaminopimelate decarboxylase: lysA (KI610_01105), KI610_10635.

Further reactions
  meso-2,6-Diaminoheptanedioate => UDP-N-acetylmuramoyl-L-alanyl-gamma-D-glutamyl-meso-2,6-diaminopimelate. ATP + UDP-N-acetylmuramoyl-L-alanyl-D-glutamate + meso-2,6-Diaminoheptanedioate <=> ADP + Orthophosphate + UDP-N-acetylmuramoyl-L-alanyl-gamma-D-glutamyl-meso-2,6-diaminopimelate (R02788, EC 6.3.2.13). Catalysed by UDP-N-acetylmuramoyl-L-alanyl-D-glutamate--2,6-diaminopimelate ligase: KI610_02955.
  UDP-N-acetylmuramoyl-L-alanyl-gamma-D-glutamyl-meso-2,6-diaminopimelate => UDP-N-acetylmuramoyl-L-alanyl-D-glutamyl-6-carboxy-L-lysyl-D-alanyl-D-alanine. ATP + UDP-N-acetylmuramoyl-L-alanyl-gamma-D-glutamyl-meso-2,6-diaminopimelate + D-Alanyl-D-alanine <=> ADP + Orthophosphate + UDP-N-acetylmuramoyl-L-alanyl-D-glutamyl-6-carboxy-L-lysyl-D-alanyl-D-alanine (R04617, EC 6.3.2.10). Catalysed by UDP-N-acetylmuramoyl-tripeptide--D-alanyl-D-alanine ligase: KI610_02960.
  L-Homoserine <=> L-Aspartate 4-semialdehyde. L-Homoserine + NAD+ <=> L-Aspartate 4-semialdehyde + NADH + H+ (R01773, EC 1.1.1.3). Catalysed by homoserine dehydrogenase: KI610_10875.
  L-Homoserine <=> L-Aspartate 4-semialdehyde. L-Homoserine + NADP+ <=> L-Aspartate 4-semialdehyde + NADPH + H+ (R01775, EC 1.1.1.3). Catalysed by homoserine dehydrogenase: KI610_10875.

This pathway is Lysine biosynthesis - Ferribacterium limneticum.
KEGG pathway fle00300
Class: Metabolism > Amino acid metabolism

Modules complete in this genome
  Lysine biosynthesis, succinyl-DAP pathway, aspartate => lysine (M00016)
